Migut.N02421 targets
Mimulus guttatus, PlantRegMap

Method: promoter scan with the factor's binding motif, no further support

Genes with the motif in their promoter (213):
Migut.A00155, Migut.A00197, Migut.A00388, Migut.A00443, Migut.A00507, Migut.B00082, Migut.B00301, Migut.B00343, Migut.B00555, Migut.B00582, Migut.B00619, Migut.B00634, Migut.B00668, Migut.B00694, Migut.B00735, Migut.B00811, Migut.B00917, Migut.B00918, Migut.B00919, Migut.B01175, Migut.B01287, Migut.B01376, Migut.B01634, Migut.B01759, Migut.C00422,
Migut.C00476, Migut.C00766, Migut.C00772, Migut.C01092, Migut.C01165, Migut.C01166, Migut.C01393, Migut.C01394, Migut.D00191, Migut.D00343, Migut.D00487, Migut.D00488, Migut.D00592, Migut.D00608, Migut.D00713, Migut.D00719, Migut.D00809, Migut.D01192, Migut.D01202, Migut.D01281, Migut.D01616, Migut.D01620, Migut.D01717, Migut.D01938, Migut.D02109,
Migut.D02235, Migut.D02435, Migut.E00163, Migut.E00577, Migut.E00629, Migut.E00775, Migut.E00986, Migut.E01037, Migut.E01078, Migut.E01205, Migut.E01263, Migut.E01270, Migut.E01498, Migut.E01537, Migut.E01568, Migut.E01633, Migut.E01799, Migut.F00041, Migut.F00065, Migut.F00073, Migut.F00121, Migut.F00290, Migut.F00357, Migut.F00362, Migut.F00432,
Migut.F00441, Migut.F00544, Migut.F00583, Migut.F01028, Migut.F01131, Migut.F01132, Migut.F01384, Migut.F01414, Migut.F01440, Migut.F01569, Migut.F01701, Migut.F02003, Migut.G00196, Migut.G00197, Migut.G00285, Migut.G00298, Migut.G00382, Migut.G00536, Migut.G00651, Migut.G00697, Migut.G00781, Migut.G00934, Migut.H00100, Migut.H00109, Migut.H00318,
Migut.H00370, Migut.H00644, Migut.H00897, Migut.H00962, Migut.H01494, Migut.H01785, Migut.H01823, Migut.H01825, Migut.H02123, Migut.H02350, Migut.H02471, Migut.I00429, Migut.I00494, Migut.I00543, Migut.I00640, Migut.I00879, Migut.I00895, Migut.I00940, Migut.I01212, Migut.J00023, Migut.J00059, Migut.J00061, Migut.J00208, Migut.J00244, Migut.J00366,
Migut.J00393, Migut.J00492, Migut.J00730, Migut.J00784, Migut.J01325, Migut.J01538, Migut.J01539, Migut.J01828, Migut.K00119, Migut.K00159, Migut.K00174, Migut.K00338, Migut.K00460, Migut.K00563, Migut.K00623, Migut.K00698, Migut.K00717, Migut.K01299, Migut.K01381, Migut.L00104, Migut.L00137, Migut.L00161, Migut.L00495, Migut.L00657, Migut.L00669,
Migut.L00787, Migut.L00866, Migut.L00981, Migut.L00984, Migut.L01418, Migut.L01791, Migut.L01814, Migut.L01906, Migut.L01990, Migut.L01991, Migut.M00103, Migut.M00189, Migut.M00280, Migut.M00568, Migut.M00596, Migut.M00739, Migut.M00952, Migut.M01023, Migut.M01095, Migut.M01221, Migut.M01260, Migut.M01549, Migut.M01606, Migut.M01766, Migut.M01824,
Migut.M01957, Migut.M01983, Migut.N00026, Migut.N00073, Migut.N00135, Migut.N00178, Migut.N00263, Migut.N00347, Migut.N00449, Migut.N00684, Migut.N00704, Migut.N00752, Migut.N00805, Migut.N00822, Migut.N00894, Migut.N01297, Migut.N01972, Migut.N02053, Migut.N02257, Migut.N02379, Migut.N02465, Migut.N02604, Migut.N02643, Migut.N02737, Migut.N02790,
Migut.N02846, Migut.N02923, Migut.N03360, Migut.N03361, Migut.O00043, Migut.O00078, Migut.O00147, Migut.O00349, Migut.O00499, Migut.O00518, Migut.O00534, Migut.O00609, Migut.O00823
